# Glycerolipid metabolism - Barnesiella viscericola
KEGG pathway bvs00561
Organism: Barnesiella viscericola (Prokaryotes > Bacteria > Bacteroidota > Barnesiella)
Genes are placed on KEGG's reference pathway by orthology. The organism may not use every step.
Only part of this genome's gene assignments is listed here.
Class: Metabolism > Lipid metabolism

Reactions
- 1-Acyl-sn-glycerol 3-phosphate => Phosphatidate. Phosphatidate + CoA <=> 1-Acyl-sn-glycerol 3-phosphate + Acyl-CoA (R02241, EC 2.3.1.51). Catalysed by 1-acyl-sn-glycerol-3-phosphate acyltransferase: BARVI_00850.
- 1,2-Diacyl-sn-glycerol => Phosphatidate. ATP + 1,2-Diacyl-sn-glycerol <=> ADP + Phosphatidate (R02240, EC 2.7.1.107). Catalysed by diacylglycerol kinase (ATP): BARVI_09820.
- Digalactosyl-diacylglycerol => 1,2-Diacyl-3-beta-D-galactosyl-sn-glycerol. Digalactosyl-diacylglycerol + H2O <=> 1,2-Diacyl-3-beta-D-galactosyl-sn-glycerol + D-Galactose (R04470, EC 3.2.1.22). Catalysed by alpha-galactosidase: BARVI_03220, BARVI_10620.
- 1,2-Diacyl-sn-glycerol => 1,2-Diacyl-3-alpha-D-glucosyl-sn-glycerol. UDP-glucose + 1,2-Diacyl-sn-glycerol <=> UDP + 1,2-Diacyl-3-alpha-D-glucosyl-sn-glycerol (R10850, EC 2.4.1.337). Catalysed by 1,2-diacylglycerol 3-alpha-glucosyltransferase: BARVI_03580.
- D-Glyceraldehyde <=> D-Glycerate. D-Glyceraldehyde + NAD+ + H2O <=> D-Glycerate + NADH + H+ (R01752, EC 1.2.1.3). Catalysed by aldehyde dehydrogenase (NAD+): BARVI_02455.
- D-Glycerate => 2-Phospho-D-glycerate. D-Glycerate + ATP <=> 2-Phospho-D-glycerate + ADP (R08572, EC 2.7.1.165). Catalysed by glycerate 2-kinase: BARVI_07400.
